Organism: Pseudoxanthomonas indica. Proteins placed by automatic annotation (unreviewed entries).

Member: ribonucleoside-diphosphate reductase (EC 1.17.4.1). Genes: SAMN06296058_1792 (A0A1T5KLY8), SAMN06296058_1793 (A0A1T5KM12)
  a 2'-deoxyribonucleoside 5'-diphosphate + [thioredoxin]-disulfide + H2O = a ribonucleoside 5'-diphosphate + [thioredoxin]-dithiol [RHEA:23252]

Pathway: DNA replication (genetic information processing) in Pseudoxanthomonas indica.
